Predicted complex CLEC16A-ENOPH1-IL23A-RNF41 and others
Organism: Homo sapiens
Complex Portal accession: CPX-22773

Components:
1. CLEC16A (Protein CLEC16A, UniProt Q2KHT3)
2. VPS52 (Vacuolar protein sorting-associated protein 52 homolog, UniProt Q8N1B4)
3. RNF41 (E3 ubiquitin-protein ligase NRDP1, UniProt Q9H4P4)
4. IL23A (Interleukin-23 subunit alpha, UniProt Q9NPF7)
5. ENOPH1 (Enolase-phosphatase E1, UniProt Q9UHY7)

hu.MAP: huMAP3_13338.1
Evidence: machine learning method evidence used in automatic assertion (ECO:0008004)